thio-molybdenum cofactor biosynthesis

Organism: Zea mays NC350
Source: MaizeGDB_E2P2_NC350 E2P2 pathway table (computationally predicted pathway/genome database)

Steps:
1. MoO2-molybdopterin cofactor + L-cysteine + a reduced two electron carrier => thio-molybdenum cofactor + L-alanine + H2O + an oxidized electron carrier (EC 2.8.1.9; RXN-8351)
   enzyme: molybdenum cofactor sulfurtransferase, encoded by Zm00036ab031130, Zm00036ab038380, Zm00036ab060390, Zm00036ab107910, Zm00036ab107920, Zm00036ab174820, Zm00036ab203990, Zm00036ab282820, Zm00036ab306980, Zm00036ab355710, Zm00036ab400670

Genes (11): Zm00036ab031130, Zm00036ab038380, Zm00036ab060390, Zm00036ab107910, Zm00036ab107920, Zm00036ab174820, Zm00036ab203990, Zm00036ab282820, Zm00036ab306980, Zm00036ab355710, Zm00036ab400670

Identifier: PWY-5963
Synonyms: molybdenum cofactor (sulfide) biosynthesis
Pathway class: Cofactor, Carrier, and Vitamin Biosynthesis
Linked pathways: MoO2-molybdopterin cofactor -> molybdenum cofactor biosynthesis
Evidence in the reference record: experimental
References: PMID 11553608

Summary (from the reference record of this pathway):
General Background The transition element molybdenum (Mo) has been long known as an essential micronutrient across the kingdoms of plants, animals, fungi and bacteria. However, molybdate itself is catalytically inactive and, with the exception of bacterial nitrogenase, needs to be activated through complexation by a special cofactor. This molybdenum cofactor (moco) consists of a unique tricyclic pterin compound (molybdopterin) containing a Mo-binding and -coordinating dithiolene group. Moco finally binds to diverse apoproteins and confers activity to the resulting holoproteins ubiquitously involved in essential redox reactions in the global C-, N-, and S-cycles [PMID 11848841] [PMID 16307306]. Although molybdenum enzymes are found in all organism kingdoms only four enzymes have been reported in plants so far [PMID 12147719]. However, the importance of those enzymes is highlighted by the fact that unavailability of Mo, hence failure to complement the apoproteins with moco is lethal for the organism. Moco enzymes in plants are subdivided into two classes, assimilatory nitrate reductase (NADH) [PMID 3393528] and sulfite oxidase [PMID 11598126] originating from the dioxo-form of moco and xanthine dehydrogenase [PMID 14726515] and aldehyde oxidase / indole-3-acetaldehyde oxidase / abscisic aldehyde oxidase [PMID 11050171] that require the addition of a terminal inorganic sulfur to the Mo center (sulfo-form of moco) for enzymatic activity. The chemical nature and biosynthesis of moco has been investigated in detail in bacteria, e.g. [PMID 7836363, 8514783, 8514782, 1587808, 14761975]. The group of R.R. Mendel (TU Braunschweig) has considerably contributed to the corresponding research in plants which results have been summarized in several excellent reviews [PMID 16669776, 16784786, 12147719, 16234918, 9421926]. About This Pathway Plant enzymes such as aldehyde oxidase (AO) and xanthine dehydrogenase (XDH) depend on the sulfo-form of molybdenum cofactor (moco). The so called maturation of moco involves the addition of sulfur to the Mo center catalyzed by the moco sulfurase (ABA3) [PMID 11553608, 15561708]. This enzyme again is a two-domain protein that generates an enzyme-bound persulfide intermediate (ABA3-NifS domain) whereas the C-terminal domain is probably involved in recognizing target enzymes and posttranslational activation of ABA3 [PMID 11553608]. However, whether the sulfuration of moco is carried out before or after the insertion into the apoenzyme remains to be investigated.
